Pathway: Phenylalanine, tyrosine and tryptophan biosynthesis - Paraconexibacter sp. AEG42_29
KEGG pathway parq00400
Organism: Paraconexibacter sp. AEG42_29 (Prokaryotes > Bacteria > Actinomycetota > Paraconexibacter)
Projected from a reference pathway through KEGG orthologs, so not all of it need apply to this organism.
Only part of this genome's gene assignments is listed here.
Class: Metabolism > Amino acid metabolism

[Shikimate pathway, phosphoenolpyruvate + erythrose-4P => chorismate (module M00022, complete in this genome)]
1) Phosphoenolpyruvate + D-Erythrose 4-phosphate => 2-Dehydro-3-deoxy-D-arabino-heptonate 7-phosphate. Phosphoenolpyruvate + D-Erythrose 4-phosphate + H2O <=> 2-Dehydro-3-deoxy-D-arabino-heptonate 7-phosphate + Orthophosphate (R01826, EC 2.5.1.54). Catalysed by 3-deoxy-7-phosphoheptulonate synthase: aroG (DSM112329_04840); 3-deoxy-7-phosphoheptulonate synthase: aroF (DSM112329_02194).
2) 2-Dehydro-3-deoxy-D-arabino-heptonate 7-phosphate => 3-Dehydroquinate. 2-Dehydro-3-deoxy-D-arabino-heptonate 7-phosphate <=> 3-Dehydroquinate + Orthophosphate (R03083, EC 4.2.3.4). Catalysed by shikimate kinase / 3-dehydroquinate synthase: aroB (DSM112329_03076).
3) 3-Dehydroquinate <=> 3-Dehydroshikimate. 3-Dehydroquinate <=> 3-Dehydroshikimate + H2O (R03084, EC 4.2.1.10). Catalysed by 3-dehydroquinate dehydratase II: yqhS (DSM112329_03073).
4) 3-Dehydroshikimate <=> Shikimate. Shikimate + NADP+ <=> 3-Dehydroshikimate + NADPH + H+ (R02413, EC 1.1.1.25). Catalysed by shikimate dehydrogenase: aroE (DSM112329_03111).
5) Shikimate => Shikimate 3-phosphate. ATP + Shikimate <=> ADP + Shikimate 3-phosphate (R02412, EC 2.7.1.71). Catalysed by shikimate kinase / 3-dehydroquinate synthase: aroB.
6) Shikimate 3-phosphate <=> 5-O-(1-Carboxyvinyl)-3-phosphoshikimate. Phosphoenolpyruvate + Shikimate 3-phosphate <=> Orthophosphate + 5-O-(1-Carboxyvinyl)-3-phosphoshikimate (R03460, EC 2.5.1.19). Catalysed by 3-phosphoshikimate 1-carboxyvinyltransferase: aroA1 (DSM112329_02196).
7) 5-O-(1-Carboxyvinyl)-3-phosphoshikimate => Chorismate. 5-O-(1-Carboxyvinyl)-3-phosphoshikimate <=> Chorismate + Orthophosphate (R01714, EC 4.2.3.5). Catalysed by chorismate synthase: aroC (DSM112329_03077).

[Phenylalanine biosynthesis, chorismate => phenylpyruvate => phenylalanine (module M00024, partly present)]
1) Chorismate <=> Prephenate (R01715, EC 5.4.99.5). Catalysed by chorismate mutase: aroH (DSM112329_02192).
2) Prephenate => Phenylpyruvate. Prephenate <=> Phenylpyruvate + H2O + CO2 (R01373, EC 4.2.1.51). Catalysed by prephenate dehydratase: pheA (DSM112329_00009).
3) Phenylpyruvate <=> L-Phenylalanine. Reaction R00694.

[Further reactions]
  Chorismate => Anthranilate. Chorismate + Ammonia <=> Anthranilate + Pyruvate + H2O (R00985, EC 4.1.3.27). Catalysed by anthranilate synthase component I: trpE (DSM112329_03219).
  Chorismate => Anthranilate. Chorismate + L-Glutamine <=> Anthranilate + Pyruvate + L-Glutamate (R00986, EC 4.1.3.27). Catalysed by anthranilate synthase component I: trpE.
  N-(5-Phospho-D-ribosyl)anthranilate <=> 1-(2-Carboxyphenylamino)-1-deoxy-D-ribulose 5-phosphate (R03509, EC 5.3.1.24). Catalysed by phosphoribosylanthranilate isomerase: trpF (DSM112329_03205).
  1-(2-Carboxyphenylamino)-1-deoxy-D-ribulose 5-phosphate <=> Indoleglycerol phosphate. 1-(2-Carboxyphenylamino)-1-deoxy-D-ribulose 5-phosphate <=> Indoleglycerol phosphate + CO2 + H2O (R03508, EC 4.1.1.48). Catalysed by indole-3-glycerol phosphate synthase: trpC (DSM112329_03207).
  Indoleglycerol phosphate <=> L-Tryptophan. L-Serine + Indoleglycerol phosphate <=> L-Tryptophan + D-Glyceraldehyde 3-phosphate + H2O (R02722, EC 4.2.1.20). Catalysed by tryptophan synthase alpha chain: trpA (DSM112329_03203).
  L-Arogenate => L-Phenylalanine. L-Arogenate <=> L-Phenylalanine + H2O + CO2 (R00691, EC 4.2.1.51). Catalysed by prephenate dehydratase: pheA.
  Indoleglycerol phosphate <=> Indole. Indoleglycerol phosphate <=> Indole + D-Glyceraldehyde 3-phosphate (R02340, EC 4.2.1.20). Catalysed by tryptophan synthase alpha chain: trpA.
  Indole => L-Tryptophan. L-Serine + Indole <=> L-Tryptophan + H2O (R00674, EC 4.2.1.20). Catalysed by tryptophan synthase alpha chain: trpA.

[Modules complete in this genome]
  Shikimate pathway, phosphoenolpyruvate + erythrose-4P => chorismate (M00022)
